MapMan bin: Cellular respiration > tricarboxylic acid cycle > succinate dehydrogenase complex > components > component SDH7
Species: Beta vulgaris
Database: MapMan bin assignment (PLAZA 5.0)
Identifier: 2.3.6.1.7
Parent bin: Cellular respiration > tricarboxylic acid cycle > succinate dehydrogenase complex > components

Genes assigned to this bin (1):
- EL10Ac5g10819
